Sphingolipid metabolism in unclassified Blautia (metagenomic species pangenome msp_0272)
Subsystem of Gut microbiome atlas model msp_0272, a genome-scale metabolic model of unclassified Blautia (metagenomic species pangenome msp_0272). It holds 4 reactions.
The model file names no subsystems; reactions are grouped by the subsystem or pathway that their identifiers have in BiGG, VMH, KEGG or MetaCyc, so a group may be only a fragment of its pathway.

- H2O + LacCer → beta D-Galactose + Glucocerebroside in the cytosol. beta-D-Galactosyl-1,4-beta-D-glucosylceramide galactohydrolase (EC 3.2.1.23), no gene assigned.
- H2O + Glucocerebroside → D-Glucose + Ceramide in the cytosol. D-Glucosyl-N-acylsphingosine glucohydrolase (EC 3.2.1.45), no gene assigned.
- H2O + LacCer → Galactose + Glucocerebroside in the cytosol. beta-D-Galactosyl-1,4-beta-D-glucosylceramide galactohydrolase (EC 3.2.1.23), no gene assigned.
- H2O + Digalactosylceramide → Galactose + Cerebroside in the cytosol. Digalactosylceramide galactohydrolase (EC 3.2.1.22), no gene assigned.